A KEGG organism pathway
Organism: Cryobacterium sp. LW097 (Prokaryotes > Bacteria > Actinomycetota > Cryobacterium)
Projected from a reference pathway through KEGG orthologs, so not all of it need apply to this organism.

Reactions
  Malonyl-[acp] methyl ester => 3-Ketoglutaryl-[acp] methyl ester. Malonyl-[acp] methyl ester + Malonyl-[acyl-carrier protein] <=> 3-Ketoglutaryl-[acp] methyl ester + CO2 + Acyl-carrier protein (R10115, EC 2.3.1.179). Catalysed by 3-oxoacyl-[acyl-carrier-protein] synthase II: B7495_04665, B7495_08160.
  3-Ketoglutaryl-[acp] methyl ester => 3-Hydroxyglutaryl-[acp] methyl ester. 3-Ketoglutaryl-[acp] methyl ester + NADPH + H+ <=> 3-Hydroxyglutaryl-[acp] methyl ester + NADP+ (R10116, EC 1.1.1.100). Catalysed by 3-oxoacyl-[acyl-carrier protein] reductase: B7495_08730, B7495_13200, B7495_16550.
  Glutaryl-[acp] methyl ester => 3-Ketopimeloyl-[acp] methyl ester. Glutaryl-[acp] methyl ester + Malonyl-[acyl-carrier protein] <=> 3-Ketopimeloyl-[acp] methyl ester + CO2 + Acyl-carrier protein (R10119, EC 2.3.1.179). Catalysed by 3-oxoacyl-[acyl-carrier-protein] synthase II: B7495_04665, B7495_08160.
  3-Ketopimeloyl-[acp] methyl ester => 3-Hydroxypimeloyl-[acp] methyl ester. 3-Ketopimeloyl-[acp] methyl ester + NADPH + H+ <=> 3-Hydroxypimeloyl-[acp] methyl ester + NADP+ (R10120, EC 1.1.1.100). Catalysed by 3-oxoacyl-[acyl-carrier protein] reductase: B7495_08730, B7495_13200, B7495_16550.
  Biotin => Biotinyl-5'-AMP. ATP + Biotin <=> Diphosphate + Biotinyl-5'-AMP (R01074, EC 6.3.4.15). Catalysed by BirA family transcriptional regulator, biotin operon repressor / biotin---[acetyl-CoA-carboxylase] ligase: B7495_02975.
  Biotinyl-5'-AMP => Holo-[carboxylase]. Biotinyl-5'-AMP + Apo-[carboxylase] <=> AMP + Holo-[carboxylase] (R05145, EC 6.3.4.15). Catalysed by BirA family transcriptional regulator, biotin operon repressor / biotin---[acetyl-CoA-carboxylase] ligase: B7495_02975.

Name of this pathway: Biotin metabolism - Cryobacterium sp. LW097
KEGG pathway cry00780
Class: Metabolism > Metabolism of cofactors and vitamins
